stachyose biosynthesis

Organism: Zea mays CML247
Source: MaizeGDB_E2P2_CML247 E2P2 pathway table (computationally predicted pathway/genome database)

Identifier: PWY-5337
Synonyms: raffinose biosynthesis
Pathway class: Oligosaccharide Biosynthesis
Evidence in the reference record: experimental
References: PMID 10334866, 11115877, 11846875, 15474032

Summary (from the reference record of this pathway):
General Information: Stachyose and raffinose are two members of the so-called 'raffinose series' of sucrosyl oligosaccharides (also known as raffinose family oligosaccharides, RFOs). Sucrosyl oligosaccharides represent a large portion of primary oligosaccharides in plants (defined as oligosaccharides synthesized by the action of a glycosyl transferase that mediates the transfer of a glycopyranosyl residue to either the glucopyranosyl or fructofuranosyl moiety of sucrose. They are differentiated from secondary oligosaccharides which are generated by the hydrolysis of higher oligosaccharides, polysaccharides or heterosides. For review, see ). Members of the raffinose series occur at least in traces in each plant family; it is one of the most widespread sucrosyl oligosaccharide series in flowering plants and might even be ubiquitous (see for review). This series comprises raffinose, stachyose, verbascose,ajugose (see also ajugose biosynthesis I (galactinol-dependent)) as well as several other compounds with a higher degree of polymerization (DP; the highest is a nonasaccharide; none of these higher-DP oligosaccharides in the series have not yet been named). The sugars of this series consist of α1,6-linked chains of D-galactose attached to the 6-glucosyl position of sucrose. They are synthesized in leaves, roots and tubers. Raffinose is usually found in all parts of the plants including seeds, unless another sucrosyl oligosaccharide series prevails. Stachyose is often the main oligosaccharide in storage organs although variations occur between species. Functionally, these soluble carbohydrates are used for carbon transport and storage by the plant, although they have also been reported as possibly acting as protective agents during maturation of drying seeds and during cold stress [PMID 12223781, 11115899]. Sugars of this series have long been considered as undesirable non-digestible factors that promote flatulence. Recently, however, it has been suggested that they might have beneficial effects on the gut microflora. Moreover, they have been suggested for non-food applications (organ preservation) [PMID 11308150]. Enzymes of the pathway: The first step of the biosynthesis starts with the formation of the unusual galactosyl donor galactinol. The enzyme allowing the formation of this compound is galactinol synthase, which catalyzes the transfer of a galactosyl residue from UDP-galactose onto myo-inositol [UDP-galactose:myo-inositol (1-α-D) galactosyltransferase]. Several enzymes with this activity have been characterized and purified. The only known function of galactinol is in the biosynthesis of RFOs; it has therefore been postulated that galactinol synthase might be the committed and regulatory step for the synthesis of these compounds. The following step consists in the transfer of galactosyl units from galactinol to sucrose to form raffinose, the first RFO of the series. The enzyme catalyzing this reaction is known as raffinose synthase (galactinol:sucrose 6-galactosyltransferase). Stachyose is formed by the additional incorporation of a galactosyl unit to raffinose by a stachyose synthase (galactinol:raffinose 6-galactosyltransferase).

Steps:
1. UDP-α-D-galactose + myo-inositol => H+ + galactinol + UDP (EC 2.4.1.123; 2.4.1.123-RXN)
   enzyme: inositol 3-alpha-galactosyltransferase, encoded by Zm00023ab015950, Zm00023ab340610, Zm00023ab340620, Zm00023ab406380
2. galactinol + sucrose => myo-inositol + raffinose (EC 2.4.1.82; 2.4.1.82-RXN)
   enzyme: galactinol--sucrose galactosyltransferase, encoded by Zm00023ab063760, Zm00023ab081430, Zm00023ab126070, Zm00023ab290290, Zm00023ab311940
3. galactinol + raffinose => myo-inositol + stachyose (EC 2.4.1.67; 2.4.1.67-RXN)
   no enzyme is linked to this step in the database

Genes (9): Zm00023ab015950, Zm00023ab340610, Zm00023ab340620, Zm00023ab406380, Zm00023ab063760, Zm00023ab081430, Zm00023ab126070, Zm00023ab290290, Zm00023ab311940
